Glycerol degradation via glycerol kinase pathway in Acidisarcina polymorpha

Class: Polyol metabolism. Proteins placed by automatic annotation (unreviewed entries).

Sub-pathway: sn-glycerol 3-phosphate from glycerol
Step 1 of 1: glycerol kinase (EC 2.7.1.30). Genes: glpK (ACPOL_4875, A0A2Z5G5S7)
  glycerol + ATP = sn-glycerol 3-phosphate + ADP + H(+) [RHEA:21644]
